# Biotin metabolism - Sodalis praecaptivus
KEGG pathway sod00780
Organism: Sodalis praecaptivus (Prokaryotes > Bacteria > Enterobacteria > Sodalis)
Projected from a reference pathway through KEGG orthologs, so not all of it need apply to this organism.
Class: Metabolism > Metabolism of cofactors and vitamins

[Pimeloyl-ACP biosynthesis, BioC-BioH pathway, malonyl-ACP => pimeloyl-ACP (module M00572, complete in this genome)]
1) Malonyl-[acyl-carrier protein] => Malonyl-[acp] methyl ester. S-Adenosyl-L-methionine + Malonyl-[acyl-carrier protein] <=> S-Adenosyl-L-homocysteine + Malonyl-[acp] methyl ester (R09543, EC 2.1.1.197). Catalysed by malonyl-CoA O-methyltransferase: bioC (Sant_2733).
2) Malonyl-[acp] methyl ester => 3-Ketoglutaryl-[acp] methyl ester. Malonyl-[acp] methyl ester + Malonyl-[acyl-carrier protein] <=> 3-Ketoglutaryl-[acp] methyl ester + CO2 + Acyl-carrier protein (R10115, EC 2.3.1.179, 2.3.1.41). Catalysed by 3-oxoacyl-[acyl-carrier-protein] synthase I: fabB (Sant_1311); 3-oxoacyl-[acyl-carrier-protein] synthase II: Sant_0046, fabF (Sant_2476).
3) 3-Ketoglutaryl-[acp] methyl ester => 3-Hydroxyglutaryl-[acp] methyl ester. 3-Ketoglutaryl-[acp] methyl ester + NADPH + H+ <=> 3-Hydroxyglutaryl-[acp] methyl ester + NADP+ (R10116, EC 1.1.1.100). Catalysed by 3-oxoacyl-[acyl-carrier protein] reductase: Sant_2336, fabG (Sant_2478), Sant_3083, Sant_P0173, Sant_0956.
4) 3-Hydroxyglutaryl-[acp] methyl ester => Enoylglutaryl-[acp] methyl ester. 3-Hydroxyglutaryl-[acp] methyl ester <=> Enoylglutaryl-[acp] methyl ester + H2O (R10117, EC 4.2.1.59). Catalysed by 3-hydroxyacyl-[acyl-carrier-protein] dehydratase: fabZ (Sant_0907).
5) Enoylglutaryl-[acp] methyl ester => Glutaryl-[acp] methyl ester. Enoylglutaryl-[acp] methyl ester + NADPH + H+ <=> Glutaryl-[acp] methyl ester + NADP+ (R10118, EC 1.3.1.10). Catalysed by enoyl-[acyl-carrier protein] reductase I: fabI (Sant_1884).
6) Glutaryl-[acp] methyl ester => 3-Ketopimeloyl-[acp] methyl ester. Glutaryl-[acp] methyl ester + Malonyl-[acyl-carrier protein] <=> 3-Ketopimeloyl-[acp] methyl ester + CO2 + Acyl-carrier protein (R10119, EC 2.3.1.179, 2.3.1.41). Catalysed by 3-oxoacyl-[acyl-carrier-protein] synthase I: fabB; 3-oxoacyl-[acyl-carrier-protein] synthase II: Sant_0046, fabF.
7) 3-Ketopimeloyl-[acp] methyl ester => 3-Hydroxypimeloyl-[acp] methyl ester. 3-Ketopimeloyl-[acp] methyl ester + NADPH + H+ <=> 3-Hydroxypimeloyl-[acp] methyl ester + NADP+ (R10120, EC 1.1.1.100). Catalysed by 3-oxoacyl-[acyl-carrier protein] reductase: Sant_2336, fabG, Sant_3083, Sant_P0173, Sant_0956.
8) 3-Hydroxypimeloyl-[acp] methyl ester => Enoylpimeloyl-[acp] methyl ester. 3-Hydroxypimeloyl-[acp] methyl ester <=> Enoylpimeloyl-[acp] methyl ester + H2O (R10121, EC 4.2.1.59). Catalysed by 3-hydroxyacyl-[acyl-carrier-protein] dehydratase: fabZ.
9) Enoylpimeloyl-[acp] methyl ester => Pimeloyl-[acyl-carrier protein] methyl ester. Enoylpimeloyl-[acp] methyl ester + NADPH + H+ <=> Pimeloyl-[acyl-carrier protein] methyl ester + NADP+ (R10122, EC 1.3.1.10). Catalysed by enoyl-[acyl-carrier protein] reductase I: fabI.
10) Pimeloyl-[acyl-carrier protein] methyl ester => Pimeloyl-[acyl-carrier protein]. Pimeloyl-[acyl-carrier protein] methyl ester + H2O <=> Pimeloyl-[acyl-carrier protein] + Methanol (R09725, EC 3.1.1.85). Catalysed by pimeloyl-[acyl-carrier protein] methyl ester esterase: bioH (Sant_0363).

[Biotin biosynthesis, pimeloyl-ACP/CoA => biotin (module M00123, complete in this genome)]
1) Pimeloyl-[acyl-carrier protein] => 8-Amino-7-oxononanoate. Pimeloyl-[acyl-carrier protein] + L-Alanine <=> 8-Amino-7-oxononanoate + Acyl-carrier protein + CO2 (R10124, EC 2.3.1.47). Catalysed by 8-amino-7-oxononanoate synthase: bioF (Sant_2734).
2) New starting compound: Pimeloyl-CoA => 8-Amino-7-oxononanoate. Pimeloyl-CoA + L-Alanine <=> 8-Amino-7-oxononanoate + CoA + CO2 (R03210, EC 2.3.1.47). Catalysed by 8-amino-7-oxononanoate synthase: bioF.
3) 8-Amino-7-oxononanoate => 7,8-Diaminononanoate. S-Adenosyl-L-methionine + 8-Amino-7-oxononanoate <=> S-Adenosyl-4-methylthio-2-oxobutanoate + 7,8-Diaminononanoate (R03231, EC 2.6.1.62). Catalysed by adenosylmethionine---8-amino-7-oxononanoate aminotransferase: bioA (Sant_2736).
4) 7,8-Diaminononanoate => Dethiobiotin. ATP + 7,8-Diaminononanoate + CO2 <=> ADP + Orthophosphate + Dethiobiotin (R03182, EC 6.3.3.3). Catalysed by dethiobiotin synthetase: bioD (Sant_2732), ynfK (Sant_2000).
5) Dethiobiotin => Biotin. Dethiobiotin + Sulfur donor + 2 S-Adenosyl-L-methionine + 2 e- + 2 H+ <=> Biotin + 2 L-Methionine + 2 5'-Deoxyadenosine (R01078, EC 2.8.1.6). Catalysed by biotin synthase: bioB (Sant_2735).

[Further reactions]
8-Amino-7-(carboxyamino)nonanoate => Dethiobiotin. 8-Amino-7-(carboxyamino)nonanoate + ATP <=> Dethiobiotin + ADP + Orthophosphate (R12934, EC 6.3.3.3). Catalysed by dethiobiotin synthetase: bioD, ynfK.
Biotin => Biotinyl-5'-AMP. ATP + Biotin <=> Diphosphate + Biotinyl-5'-AMP (R01074, EC 6.3.4.15). Catalysed by BirA family transcriptional regulator, biotin operon repressor / biotin---[acetyl-CoA-carboxylase] ligase: birA (Sant_3937).
Biotinyl-5'-AMP => Holo-[carboxylase]. Biotinyl-5'-AMP + Apo-[carboxylase] <=> AMP + Holo-[carboxylase] (R05145, EC 6.3.4.15). Catalysed by BirA family transcriptional regulator, biotin operon repressor / biotin---[acetyl-CoA-carboxylase] ligase: birA.
Biotin sulfoxide => Biotin. Biotin sulfoxide + NADPH + H+ <=> Biotin + NADP+ + H2O (R10127, EC 1.-.-.-). Catalysed by biotin/methionine sulfoxide reductase: Sant_0844.

[Modules complete in this genome]
Biotin biosynthesis, pimeloyl-ACP/CoA => biotin (M00123)
Pimeloyl-ACP biosynthesis, BioC-BioH pathway, malonyl-ACP => pimeloyl-ACP (M00572)
